A KEGG organism pathway
Organism: Campylobacter hyointestinalis (Prokaryotes > Bacteria > Campylobacterota > Campylobacter)
Derived from the reference map by orthology, which does not show that the pathway is active here.

[Reaction sequence 1]
1. L-Glutamate => N-Acetyl-L-glutamate. Acetyl-CoA + L-Glutamate <=> CoA + N-Acetyl-L-glutamate (R00259, EC 2.3.1.1). Catalysed by amino-acid N-acetyltransferase: CHH_0580; glutamate N-acetyltransferase / amino-acid N-acetyltransferase: argJ (CHH_0798).
2. N-Acetyl-L-glutamate => N-Acetyl-L-glutamate 5-phosphate. ATP + N-Acetyl-L-glutamate <=> ADP + N-Acetyl-L-glutamate 5-phosphate (R02649, EC 2.7.2.8). Catalysed by acetylglutamate kinase: argB (CHH_0675).
3. N-Acetyl-L-glutamate 5-phosphate => N-Acetyl-L-glutamate 5-semialdehyde. N-Acetyl-L-glutamate 5-semialdehyde + Orthophosphate + NADP+ <=> N-Acetyl-L-glutamate 5-phosphate + NADPH + H+ (R03443, EC 1.2.1.38). Catalysed by N-acetyl-gamma-glutamyl-phosphate reductase: argC (CHH_1481).
4. N-Acetyl-L-glutamate 5-semialdehyde => N-Acetylornithine. N-Acetylornithine + 2-Oxoglutarate <=> N-Acetyl-L-glutamate 5-semialdehyde + L-Glutamate (R02283, EC 2.6.1.11). Catalysed by acetylornithine/N-succinyldiaminopimelate aminotransferase: argD (CHH_0787).
5. N-Acetylornithine <=> L-Ornithine. N-Acetylornithine + L-Glutamate <=> L-Ornithine + N-Acetyl-L-glutamate (R02282, EC 2.3.1.35). Catalysed by glutamate N-acetyltransferase / amino-acid N-acetyltransferase: argJ.

[Reaction sequence 2]
1. Carbamoyl phosphate + L-Ornithine => L-Citrulline. Carbamoyl phosphate + L-Ornithine <=> Orthophosphate + L-Citrulline (R01398, EC 2.1.3.3). Catalysed by ornithine carbamoyltransferase: argF (CHH_1619).
2. L-Citrulline + L-Aspartate => N-(L-Arginino)succinate. ATP + L-Citrulline + L-Aspartate <=> AMP + Diphosphate + N-(L-Arginino)succinate (R01954, EC 6.3.4.5). Catalysed by argininosuccinate synthase: argG (CHH_0974).
3. N-(L-Arginino)succinate => L-Arginine + Fumarate. N-(L-Arginino)succinate <=> Fumarate + L-Arginine (R01086, EC 4.3.2.1). Catalysed by argininosuccinate lyase: argH (CHH_1311).

[Reaction sequence 3 (genes listed for only part of it)]
1. Ammonia => L-Glutamine. ATP + L-Glutamate + Ammonia <=> ADP + Orthophosphate + L-Glutamine (R00253, EC 6.3.1.2). Catalysed by glutamine synthetase: glnA (CHH_1129).
2. L-Glutamine => Carbamoyl phosphate. 2 ATP + L-Glutamine + HCO3- + H2O <=> 2 ADP + Orthophosphate + L-Glutamate + Carbamoyl phosphate (R00575, EC 6.3.5.5). Catalysed by carbamoyl-phosphate synthase large subunit: carB (CHH_1489); carbamoyl-phosphate synthase small subunit: carA (CHH_1436).
3. Carbamoyl phosphate => L-Citrulline. Reaction R01398 (argF), as in step 1 of reaction sequence 2.
4. L-Citrulline => N-(L-Arginino)succinate. Reaction R01954 (argG), as in step 2 of reaction sequence 2.
5. N-(L-Arginino)succinate => L-Arginine. Reaction R01086 (argH), as in step 3 of reaction sequence 2.
6. L-Arginine => CO2 + Ammonia. Reaction R13308. No gene is listed for this step.

[Further reactions]
* L-Glutamate <=> Ammonia. L-Glutamate + NADP+ + H2O <=> 2-Oxoglutarate + Ammonia + NADPH + H+ (R00248, EC 1.4.1.4). Catalysed by glutamate dehydrogenase (NADP+): gdhA (CHH_1601).
* L-Glutamine => Ammonia. L-Glutamine + H2O <=> L-Glutamate + Ammonia (R00256, EC 3.5.1.2, 6.3.5.5). Catalysed by carbamoyl-phosphate synthase large subunit: carB; carbamoyl-phosphate synthase small subunit: carA; phosphoribosylformylglycinamidine synthase subunit PurQ / glutaminase: purQ (CHH_1018).
* 2-Oxoglutarate => L-Glutamate. L-Aspartate + 2-Oxoglutarate <=> Oxaloacetate + L-Glutamate (R00355, EC 2.6.1.1). Catalysed by aspartate aminotransferase: aspB (CHH_0959).

The pathway described above: Arginine biosynthesis - Campylobacter hyointestinalis
KEGG pathway chyo00220
Class: Metabolism > Amino acid metabolism

[Modules complete in this genome]
* Ornithine biosynthesis, glutamate => ornithine (M00028)
* Arginine biosynthesis, ornithine => arginine (M00844)
